Clusters of the STRING functional association network
Organism: Pseudoalteromonas rubra

Mixed, incl. Helicase HerA, central domain, and Lipoprotein localisation LolA/LolB/LppX: serS, ALU44972.1, ALU42006.1, lolA, ALU42008.1
Peptidase S1C, and Sulfite exporter TauE/SafE: ALU43976.1, ALU43977.1, ALU43978.1, ALU45100.1, ALU45840.1
Mixed, incl. Membrane assembly, and Lipoprotein: ALU41490.1, ALU41491.1, ALU44954.1, ALU41661.1, ALU41662.1, lolD, ALU41664.1, ALU42080.1, ygbF, pal, tolB, tolA, tolR, tolQ, bamE, ALU42523.1, ALU42537.1, ALU42538.1, ALU42539.1, ALU42553.1, ALU42554.1, ALU42556.1, bamD, ALU42679.1, ALU42680.1, ALU42681.1, ALU42682.1, ALU42683.1, pdxA, ALU42685.1, apaG, ALU42687.1, ALU42688.1, ALU42689.1, ALU42690.1, ALU42766.1, ALU42768.1, ALU43035.1, ALU43038.1, ALU43040.1, ALU43041.1, ALU43042.1, ALU43044.1, ALU43045.1, ALU43048.1, ALU43103.1, ALU43189.1, ALU43190.1, ALU45079.1, ALU43650.1, ALU43651.1, ALU44255.1, ALU44433.1, ALU44434.1, ALU45915.1
Mixed, incl. Membrane assembly, and Lipoprotein: ALU41490.1, ALU41491.1, ALU44954.1, ALU41661.1, ALU41662.1, lolD, ALU41664.1, ALU42080.1, ygbF, pal, tolB, tolA, tolR, tolQ, bamE, ALU42523.1, ALU42537.1, ALU42538.1, ALU42539.1, ALU42553.1, ALU42554.1, ALU42556.1, bamD, ALU42679.1, ALU42680.1, ALU42681.1, ALU42682.1, ALU42683.1, pdxA, ALU42685.1, apaG, ALU42687.1, ALU42688.1, ALU42689.1, ALU42690.1, ALU43035.1, ALU43038.1, ALU43040.1, ALU43041.1, ALU43042.1, ALU43044.1, ALU43045.1, ALU43048.1, ALU43103.1, ALU44433.1, ALU44434.1, ALU45915.1
Mixed, incl. Membrane assembly, and Lipoprotein: ALU41490.1, ALU41491.1, ALU44954.1, ALU41661.1, ALU41662.1, lolD, ALU41664.1, ALU42080.1, ygbF, pal, tolB, tolA, tolR, tolQ, bamE, ALU42523.1, bamD, ALU42679.1, ALU42680.1, ALU42681.1, ALU42682.1, ALU42683.1, pdxA, ALU42685.1, apaG, ALU42687.1, ALU42688.1, ALU42689.1, ALU42690.1, ALU43035.1, ALU43038.1, ALU43040.1, ALU43041.1, ALU43042.1, ALU43044.1, ALU43045.1, ALU43048.1, ALU43103.1, ALU44433.1, ALU44434.1, ALU45915.1
Mixed, incl. Membrane assembly, and Peptidyl-prolyl cis-trans isomerase, PpiC-type: ALU42080.1, bamE, ALU42523.1, bamD, ALU42679.1, ALU42680.1, ALU42681.1, ALU42682.1, ALU42683.1, pdxA, ALU42685.1, apaG, ALU42687.1, ALU42688.1, ALU42689.1, ALU42690.1, ALU43035.1, ALU43038.1, ALU43040.1, ALU43041.1, ALU43042.1, ALU43044.1, ALU43045.1, ALU43048.1, ALU43103.1, ALU44433.1, ALU44434.1, ALU45915.1
Mixed, incl. Protein insertion into membrane, and Anticodon-binding: ALU42080.1, bamE, ALU42523.1, bamD, ALU43038.1, ALU43040.1, ALU43041.1, ALU43042.1, ALU43044.1, ALU43045.1, ALU43048.1, ALU43103.1, ALU45915.1
Mixed, incl. Pyrrolo-quinoline quinone repeat, and Anticodon-binding: ALU43040.1, ALU43041.1, ALU43042.1, ALU43044.1, ALU43045.1
Protein insertion into membrane: bamE, ALU42523.1, bamD, ALU43103.1, ALU45915.1
Mixed, incl. Gram-negative-bacterium-type cell outer membrane assembly, and Co-chaperone DjlA, N-terminal: ALU42679.1, ALU42680.1, ALU42681.1, ALU42682.1, ALU42683.1, pdxA, ALU42685.1, apaG, ALU42687.1, ALU42688.1, ALU42689.1, ALU42690.1
Mixed, incl. Peptide binding, and Organic solvent tolerance-like, N-terminal: ALU42682.1, ALU42683.1, pdxA, ALU42685.1, apaG, ALU42687.1
Mixed, incl. Bacteriocin transport, and Lipoprotein-releasing system transmembrane protein LolC/E: ALU41490.1, ALU41491.1, ALU44954.1, ALU41661.1, ALU41662.1, lolD, ALU41664.1, ygbF, pal, tolB, tolA, tolR, tolQ
Bacteriocin transport, and Periplasm: ygbF, pal, tolB, tolA, tolR, tolQ
Mixed, incl. Smr domain, and Methyltransferase HemK-like: ALU42537.1, ALU42538.1, ALU42539.1, ALU42553.1, ALU42554.1, ALU42556.1
Transglycosylase SLT domain, and N-acetylmuramoyl-L-alanine amidase activity: ALU42766.1, ALU42768.1, ALU43189.1, ALU43190.1, ALU44255.1
Mostly uncharacterized, incl. N-6 DNA Methylase, and Peptidyl-lysine acetylation: ychF, ALU44371.1, lolB, prfA, prmC, ALU44379.1, ALU44380.1, ALU44382.1, ALU44384.1, ALU44385.1, ALU44386.1, ALU44387.1, ALU44388.1, ALU45130.1, ALU44389.1
Mixed, incl. Peptidyl-lysine acetylation, and FtsJ-like methyltransferase: ALU44382.1, ALU44384.1, ALU44385.1, ALU44386.1, ALU44387.1
Mixed, incl. N-6 DNA Methylase, and Peptide chain release factor: lolB, prfA, prmC, ALU44379.1, ALU44380.1
Mixed, incl. DUS-like, FMN-binding domain, and DNA packaging complex: ALU44110.1, ALU44112.1, fis, ALU45113.1, prmA
Mixed, incl. Nucleobase-containing compound kinase activity, and Ribonucleoside-diphosphate reductase complex: ALU42057.1, ALU42058.1, ALU42059.1, ALU42060.1, ALU42284.1, ALU42285.1, ALU42286.1, ALU42288.1, ALU42289.1, ALU44990.1, ALU45013.1, ALU43156.1, ALU43157.1, ALU45044.1, ALU43158.1, ALU43160.1, ALU43161.1, ALU43162.1, ALU45487.1
Mixed, incl. Ribonucleoside-diphosphate reductase complex, and Beta-grasp domain superfamily: ALU42057.1, ALU42058.1, ALU42059.1, ALU42060.1, ALU45013.1, ALU43156.1, ALU43157.1, ALU45044.1, ALU43158.1, ALU43160.1, ALU43161.1, ALU43162.1
Mixed, incl. RelA/SpoT, and RidA, conserved site: ALU43156.1, ALU43157.1, ALU45044.1, ALU43158.1, ALU43160.1, ALU43161.1, ALU43162.1
Ribonucleoside-diphosphate reductase complex, and Protein repair: ALU42057.1, ALU42058.1, ALU42059.1, ALU42060.1, ALU45013.1
Mixed, incl. Nucleobase-containing compound kinase activity, and PhoD-like phosphatase: ALU42284.1, ALU42285.1, ALU42286.1, ALU42288.1, ALU44990.1, ALU45487.1
Mixed, incl. Folate biosynthesis, and Pantothenate and CoA biosynthesis: folP, ALU41529.1, sirA, pgsA, ALU44974.1, ALU42785.1, ALU42786.1, thiL, nusB, ribH, ribB, ALU42791.1, ribD, nrdR, csrA, ALU42830.1, ALU45015.1, ALU42831.1, dksA, ALU43128.1, ALU43129.1, folK, panB, ALU43132.1, ALU43133.1, ALU43182.1, ALU43273.1, coaBC, ALU43390.1, ALU43481.1, ALU43482.1, ALU43484.1, rsgA, folX, folE, ALU43829.1, ALU45108.1, ALU44050.1, ALU44151.1, ALU44254.1, folB, folK-2, ALU44282.1, ALU44670.1, ALU46077.1, ALU45606.1, ALU45687.1
Folate biosynthesis, and Pantothenate metabolic process: folP, dksA, ALU43128.1, ALU43129.1, folK, panB, ALU43132.1, ALU43133.1, ALU43182.1, ALU43273.1, coaBC, ALU43390.1, ALU43481.1, ALU43482.1, ALU43484.1, folX, folE, ALU45108.1, ALU44050.1, ALU44151.1, ALU44254.1, folB, folK-2, ALU44282.1, ALU44670.1, ALU46077.1, ALU45606.1, ALU45687.1
Pteridine-containing compound biosynthetic process, and Alkaline phosphatase: folP, folK, ALU43182.1, ALU43273.1, folX, folE, ALU44151.1, folB, folK-2, ALU44282.1, ALU44670.1, ALU46077.1, ALU45606.1, ALU45687.1
GTP cyclohydrolase I activity, and Alkaline phosphatase: ALU43182.1, ALU43273.1, folX, folE, ALU44151.1, ALU44670.1, ALU45606.1, ALU45687.1
Folic acid metabolic process: folP, folK, folB, folK-2, ALU44282.1
Mixed, incl. Pantothenate metabolic process, and Poly A polymerase head domain: dksA, ALU43128.1, ALU43129.1, panB, ALU43132.1, ALU43133.1, coaBC, ALU43390.1, ALU43481.1, ALU43482.1, ALU43484.1, ALU45108.1, ALU44050.1, ALU44254.1
Pantothenate biosynthetic process, and DksA, N-terminal domain superfamily: dksA, ALU43128.1, panB, ALU43132.1, ALU43133.1, ALU44050.1
Coenzyme A metabolic process, and Helix-turn-helix, type 11: coaBC, ALU43481.1, ALU43482.1, ALU43484.1, ALU45108.1
Mixed, incl. Riboflavin metabolic process, and RsgA GTPase domain: ALU41529.1, sirA, pgsA, ALU44974.1, ALU42785.1, ALU42786.1, thiL, nusB, ribH, ribB, ALU42791.1, ribD, nrdR, csrA, ALU42830.1, ALU45015.1, ALU42831.1, rsgA, ALU43829.1
Riboflavin metabolic process, and RsgA GTPase domain: ALU44974.1, ALU42785.1, thiL, nusB, ribH, ribB, ALU42791.1, ribD, nrdR, ALU42831.1, rsgA, ALU43829.1
Riboflavin metabolic process: ribH, ribB, ALU42791.1, ribD, ALU42831.1
Mixed, incl. Terpenoid backbone biosynthesis, and Exodeoxyribonuclease VII complex: ispH, ALU43043.1, rpoS, ALU43085.1, pcm, ALU43087.1, ALU43088.1, ispF, ALU43090.1, ftsB, ALU43092.1, ALU43093.1, ALU43094.1, ALU43095.1, ALU43096.1, xseA, ALU43174.1, ALU43456.1, ALU45128.1, ALU44346.1, ALU44347.1, ALU44374.1, ALU44868.1
Mixed, incl. 5-nucleotidase activity, and tRNA pseudouridine synthesis: ALU43085.1, pcm, ALU43087.1, ALU43088.1, ftsB, ALU43092.1, ALU43093.1, ALU43094.1, ALU43095.1, ALU43096.1
Mixed, incl. 5-nucleotidase activity, and tRNA pseudouridine synthesis: ALU43085.1, pcm, ALU43087.1, ALU43088.1, ftsB
Terpenoid backbone biosynthesis: ispH, ALU43043.1, ispF, ALU43090.1, xseA, ALU43174.1, ALU45128.1, ALU44346.1, ALU44347.1, ALU44374.1, ALU44868.1
Isopentenyl diphosphate metabolic process: ispH, ALU43043.1, ispF, ALU43090.1, ALU44374.1
